Regulon: Oropetium_20150105_00219 targets (part 2 of 2)
Species: Oropetium thomaeum
Database: PlantRegMap
Method: promoter scan with the factor's binding motif, no further support

Genes with the motif in their promoter, continued:
Oropetium_20150105_15930, Oropetium_20150105_27397, Oropetium_20150105_28059, Oropetium_20150105_28116, Oropetium_20150105_00005, Oropetium_20150105_17888, Oropetium_20150105_11776, Oropetium_20150105_13293, Oropetium_20150105_15929, Oropetium_20150105_04610, Oropetium_20150105_19059, Oropetium_20150105_25584, Oropetium_20150105_25574, Oropetium_20150105_03270, Oropetium_20150105_25929, Oropetium_20150105_02373, Oropetium_20150105_21753, Oropetium_20150105_25235, Oropetium_20150105_04794, Oropetium_20150105_13403, Oropetium_20150105_14236, Oropetium_20150105_05229, Oropetium_20150105_25661, Oropetium_20150105_06709, Oropetium_20150105_24031,
Oropetium_20150105_26572, Oropetium_20150105_03219, Oropetium_20150105_03758, Oropetium_20150105_27152, Oropetium_20150105_25731, Oropetium_20150105_04084, Oropetium_20150105_14235, Oropetium_20150105_17319, Oropetium_20150105_13196, Oropetium_20150105_14146, Oropetium_20150105_08964, Oropetium_20150105_11735, Oropetium_20150105_17713, Oropetium_20150105_11807, Oropetium_20150105_13601, Oropetium_20150105_05375, Oropetium_20150105_10268, Oropetium_20150105_12929, Oropetium_20150105_11471, Oropetium_20150105_08957, Oropetium_20150105_07106, Oropetium_20150105_24623, Oropetium_20150105_12310, Oropetium_20150105_08551, Oropetium_20150105_14506,
Oropetium_20150105_00835, Oropetium_20150105_11723, Oropetium_20150105_00778, Oropetium_20150105_22711, Oropetium_20150105_13388, Oropetium_20150105_00598, Oropetium_20150105_01232, Oropetium_20150105_00759, Oropetium_20150105_24761, Oropetium_20150105_21074, Oropetium_20150105_15986, Oropetium_20150105_11052, Oropetium_20150105_26659, Oropetium_20150105_26420, Oropetium_20150105_16148, Oropetium_20150105_14574, Oropetium_20150105_00740, Oropetium_20150105_23961, Oropetium_20150105_24388, Oropetium_20150105_19282, Oropetium_20150105_11609, Oropetium_20150105_17009, Oropetium_20150105_10805, Oropetium_20150105_19656, Oropetium_20150105_04701,
Oropetium_20150105_10117, Oropetium_20150105_06728, Oropetium_20150105_25143, Oropetium_20150105_19320, Oropetium_20150105_21019, Oropetium_20150105_16350, Oropetium_20150105_17790, Oropetium_20150105_16356, Oropetium_20150105_07468, Oropetium_20150105_26347, Oropetium_20150105_12237, Oropetium_20150105_04410, Oropetium_20150105_03172, Oropetium_20150105_18183, Oropetium_20150105_13744, Oropetium_20150105_17989, Oropetium_20150105_08907, Oropetium_20150105_23315, Oropetium_20150105_21700, Oropetium_20150105_04544, Oropetium_20150105_00388, Oropetium_20150105_24047, Oropetium_20150105_26229, Oropetium_20150105_08294, Oropetium_20150105_01238,
Oropetium_20150105_04870, Oropetium_20150105_18009, Oropetium_20150105_11804, Oropetium_20150105_21829, Oropetium_20150105_03281, Oropetium_20150105_12696, Oropetium_20150105_01165, Oropetium_20150105_19347, Oropetium_20150105_18875, Oropetium_20150105_03954, Oropetium_20150105_17700, Oropetium_20150105_24280, Oropetium_20150105_23339, Oropetium_20150105_02971, Oropetium_20150105_14594, Oropetium_20150105_18887, Oropetium_20150105_04504, Oropetium_20150105_18512, Oropetium_20150105_09958, Oropetium_20150105_17004, Oropetium_20150105_21506, Oropetium_20150105_13645, Oropetium_20150105_17800, Oropetium_20150105_10557, Oropetium_20150105_04829,
Oropetium_20150105_06890, Oropetium_20150105_01013, Oropetium_20150105_02066, Oropetium_20150105_04820, Oropetium_20150105_27352, Oropetium_20150105_18940, Oropetium_20150105_17514, Oropetium_20150105_02683, Oropetium_20150105_12417, Oropetium_20150105_12496, Oropetium_20150105_19770, Oropetium_20150105_27673, Oropetium_20150105_27052, Oropetium_20150105_23289, Oropetium_20150105_04881, Oropetium_20150105_17763, Oropetium_20150105_23452, Oropetium_20150105_11887, Oropetium_20150105_07405, Oropetium_20150105_20635, Oropetium_20150105_24242, Oropetium_20150105_15323, Oropetium_20150105_18167, Oropetium_20150105_25481, Oropetium_20150105_18475,
Oropetium_20150105_20481, Oropetium_20150105_24612, Oropetium_20150105_05016, Oropetium_20150105_26911, Oropetium_20150105_26625, Oropetium_20150105_17302, Oropetium_20150105_10376, Oropetium_20150105_00034, Oropetium_20150105_09100, Oropetium_20150105_28056, Oropetium_20150105_17245, Oropetium_20150105_00767, Oropetium_20150105_25483, Oropetium_20150105_23513, Oropetium_20150105_03040, Oropetium_20150105_03320, Oropetium_20150105_25114, Oropetium_20150105_02756, Oropetium_20150105_03931, Oropetium_20150105_23795, Oropetium_20150105_28318, Oropetium_20150105_06592, Oropetium_20150105_26151, Oropetium_20150105_27719, Oropetium_20150105_14127,
Oropetium_20150105_25080, Oropetium_20150105_02521, Oropetium_20150105_25480, Oropetium_20150105_17588, Oropetium_20150105_25198, Oropetium_20150105_24137, Oropetium_20150105_26120, Oropetium_20150105_27244, Oropetium_20150105_10757, Oropetium_20150105_17581, Oropetium_20150105_08975, Oropetium_20150105_10159, Oropetium_20150105_13041, Oropetium_20150105_25702, Oropetium_20150105_18581, Oropetium_20150105_01626, Oropetium_20150105_17376, Oropetium_20150105_04233, Oropetium_20150105_10069, Oropetium_20150105_26023, Oropetium_20150105_15878, Oropetium_20150105_21280, Oropetium_20150105_05759, Oropetium_20150105_08872, Oropetium_20150105_14876,
Oropetium_20150105_01312, Oropetium_20150105_09006, Oropetium_20150105_21650, Oropetium_20150105_05411, Oropetium_20150105_12146, Oropetium_20150105_05033, Oropetium_20150105_00104, Oropetium_20150105_18474, Oropetium_20150105_28434, Oropetium_20150105_17214, Oropetium_20150105_18508, Oropetium_20150105_01772, Oropetium_20150105_12110, Oropetium_20150105_01687, Oropetium_20150105_05703, Oropetium_20150105_25739, Oropetium_20150105_08628, Oropetium_20150105_20617, Oropetium_20150105_05134, Oropetium_20150105_19882, Oropetium_20150105_20907, Oropetium_20150105_14185, Oropetium_20150105_07334, Oropetium_20150105_23223, Oropetium_20150105_14328,
Oropetium_20150105_22217, Oropetium_20150105_16756, Oropetium_20150105_26908, Oropetium_20150105_22794, Oropetium_20150105_02106, Oropetium_20150105_02261, Oropetium_20150105_27099, Oropetium_20150105_11430, Oropetium_20150105_15945, Oropetium_20150105_25599, Oropetium_20150105_20165, Oropetium_20150105_07805, Oropetium_20150105_10867, Oropetium_20150105_09526, Oropetium_20150105_17225, Oropetium_20150105_14357, Oropetium_20150105_21406, Oropetium_20150105_12572, Oropetium_20150105_15447, Oropetium_20150105_03874, Oropetium_20150105_00420, Oropetium_20150105_16722, Oropetium_20150105_04657, Oropetium_20150105_20445, Oropetium_20150105_07620,
Oropetium_20150105_06596, Oropetium_20150105_17748, Oropetium_20150105_08353, Oropetium_20150105_18302, Oropetium_20150105_23808, Oropetium_20150105_09963, Oropetium_20150105_01604, Oropetium_20150105_17665, Oropetium_20150105_19881, Oropetium_20150105_08205, Oropetium_20150105_02456, Oropetium_20150105_27089, Oropetium_20150105_21873, Oropetium_20150105_06111, Oropetium_20150105_22767, Oropetium_20150105_15502, Oropetium_20150105_01177, Oropetium_20150105_22152, Oropetium_20150105_07676, Oropetium_20150105_24852, Oropetium_20150105_11076, Oropetium_20150105_26348, Oropetium_20150105_10748, Oropetium_20150105_11184, Oropetium_20150105_04271,
Oropetium_20150105_27209, Oropetium_20150105_28440, Oropetium_20150105_18642, Oropetium_20150105_04970, Oropetium_20150105_05772, Oropetium_20150105_18156, Oropetium_20150105_04243, Oropetium_20150105_15970, Oropetium_20150105_21414, Oropetium_20150105_01725, Oropetium_20150105_16980, Oropetium_20150105_14875, Oropetium_20150105_06744, Oropetium_20150105_05184, Oropetium_20150105_21994, Oropetium_20150105_02979, Oropetium_20150105_25335, Oropetium_20150105_21195, Oropetium_20150105_13463, Oropetium_20150105_19513, Oropetium_20150105_23841, Oropetium_20150105_22339, Oropetium_20150105_13202, Oropetium_20150105_12576, Oropetium_20150105_15282,
Oropetium_20150105_09670, Oropetium_20150105_09950, Oropetium_20150105_06797, Oropetium_20150105_12972, Oropetium_20150105_13380, Oropetium_20150105_07698, Oropetium_20150105_11908, Oropetium_20150105_24132, Oropetium_20150105_14202, Oropetium_20150105_23770, Oropetium_20150105_26967, Oropetium_20150105_23288, Oropetium_20150105_18162, Oropetium_20150105_25393, Oropetium_20150105_16130, Oropetium_20150105_23386, Oropetium_20150105_18147, Oropetium_20150105_16204, Oropetium_20150105_03276, Oropetium_20150105_02000, Oropetium_20150105_03552, Oropetium_20150105_07101, Oropetium_20150105_00458, Oropetium_20150105_09987, Oropetium_20150105_06802,
Oropetium_20150105_16114, Oropetium_20150105_00226, Oropetium_20150105_17308, Oropetium_20150105_18355, Oropetium_20150105_14286, Oropetium_20150105_22220, Oropetium_20150105_00880, Oropetium_20150105_02381, Oropetium_20150105_00459, Oropetium_20150105_10570, Oropetium_20150105_19923, Oropetium_20150105_19767, Oropetium_20150105_26527, Oropetium_20150105_14623, Oropetium_20150105_27819, Oropetium_20150105_02604, Oropetium_20150105_02715, Oropetium_20150105_18989, Oropetium_20150105_20086, Oropetium_20150105_26240, Oropetium_20150105_21051, Oropetium_20150105_27295, Oropetium_20150105_08040, Oropetium_20150105_10853, Oropetium_20150105_17506,
Oropetium_20150105_10336, Oropetium_20150105_09108, Oropetium_20150105_07563, Oropetium_20150105_14218, Oropetium_20150105_25337, Oropetium_20150105_24151, Oropetium_20150105_08802, Oropetium_20150105_07685, Oropetium_20150105_05066, Oropetium_20150105_13406, Oropetium_20150105_10097, Oropetium_20150105_23756, Oropetium_20150105_15496, Oropetium_20150105_10786, Oropetium_20150105_10600, Oropetium_20150105_10877, Oropetium_20150105_10591, Oropetium_20150105_13936, Oropetium_20150105_03515, Oropetium_20150105_21114, Oropetium_20150105_07798, Oropetium_20150105_20900, Oropetium_20150105_03791, Oropetium_20150105_01931, Oropetium_20150105_25163,
Oropetium_20150105_26785, Oropetium_20150105_19290, Oropetium_20150105_06487, Oropetium_20150105_21675, Oropetium_20150105_08954, Oropetium_20150105_13483, Oropetium_20150105_28348, Oropetium_20150105_19439, Oropetium_20150105_02581, Oropetium_20150105_19872, Oropetium_20150105_15530, Oropetium_20150105_22940, Oropetium_20150105_04810, Oropetium_20150105_09538, Oropetium_20150105_19626, Oropetium_20150105_00352, Oropetium_20150105_08381, Oropetium_20150105_10160, Oropetium_20150105_01512, Oropetium_20150105_09139, Oropetium_20150105_13146, Oropetium_20150105_02284, Oropetium_20150105_00706, Oropetium_20150105_22912, Oropetium_20150105_20212,
Oropetium_20150105_27955, Oropetium_20150105_17753, Oropetium_20150105_10045, Oropetium_20150105_14068, Oropetium_20150105_25071, Oropetium_20150105_08412, Oropetium_20150105_09965, Oropetium_20150105_23858, Oropetium_20150105_23634, Oropetium_20150105_15198, Oropetium_20150105_12641, Oropetium_20150105_19422, Oropetium_20150105_15660, Oropetium_20150105_04349, Oropetium_20150105_12179, Oropetium_20150105_24348, Oropetium_20150105_22542, Oropetium_20150105_08468, Oropetium_20150105_17808, Oropetium_20150105_15271, Oropetium_20150105_00182, Oropetium_20150105_27446, Oropetium_20150105_24975, Oropetium_20150105_03322, Oropetium_20150105_01647,
Oropetium_20150105_24814, Oropetium_20150105_06986, Oropetium_20150105_19057, Oropetium_20150105_00781, Oropetium_20150105_13989, Oropetium_20150105_26105, Oropetium_20150105_14541, Oropetium_20150105_28142, Oropetium_20150105_18309, Oropetium_20150105_10469, Oropetium_20150105_09224, Oropetium_20150105_02917, Oropetium_20150105_17252, Oropetium_20150105_21485, Oropetium_20150105_11630, Oropetium_20150105_24434, Oropetium_20150105_17755, Oropetium_20150105_17342, Oropetium_20150105_08535, Oropetium_20150105_20016, Oropetium_20150105_13133, Oropetium_20150105_12004, Oropetium_20150105_04905, Oropetium_20150105_01989, Oropetium_20150105_15299,
Oropetium_20150105_19784, Oropetium_20150105_22099, Oropetium_20150105_01266, Oropetium_20150105_19952, Oropetium_20150105_14972, Oropetium_20150105_04674, Oropetium_20150105_18880, Oropetium_20150105_22286, Oropetium_20150105_13897, Oropetium_20150105_06255, Oropetium_20150105_09589, Oropetium_20150105_08349, Oropetium_20150105_25154, Oropetium_20150105_10289, Oropetium_20150105_22287, Oropetium_20150105_28428, Oropetium_20150105_11859, Oropetium_20150105_17196, Oropetium_20150105_20147, Oropetium_20150105_02307, Oropetium_20150105_03993, Oropetium_20150105_09420, Oropetium_20150105_03351, Oropetium_20150105_24392, Oropetium_20150105_22453,
Oropetium_20150105_19188, Oropetium_20150105_17650, Oropetium_20150105_04608, Oropetium_20150105_17754, Oropetium_20150105_04539, Oropetium_20150105_22944, Oropetium_20150105_21223, Oropetium_20150105_16129, Oropetium_20150105_08612, Oropetium_20150105_17955, Oropetium_20150105_16446, Oropetium_20150105_06277, Oropetium_20150105_09442, Oropetium_20150105_24436, Oropetium_20150105_25333, Oropetium_20150105_04574, Oropetium_20150105_01319, Oropetium_20150105_03728, Oropetium_20150105_17071, Oropetium_20150105_11850, Oropetium_20150105_16457, Oropetium_20150105_09162, Oropetium_20150105_09515, Oropetium_20150105_17976, Oropetium_20150105_10082,
Oropetium_20150105_26977, Oropetium_20150105_26801, Oropetium_20150105_21172, Oropetium_20150105_17292, Oropetium_20150105_26364, Oropetium_20150105_27935, Oropetium_20150105_19648, Oropetium_20150105_08639, Oropetium_20150105_12354, Oropetium_20150105_21434, Oropetium_20150105_19141, Oropetium_20150105_03610, Oropetium_20150105_10870, Oropetium_20150105_10461, Oropetium_20150105_12125, Oropetium_20150105_11576, Oropetium_20150105_13885, Oropetium_20150105_07100, Oropetium_20150105_22300, Oropetium_20150105_16030, Oropetium_20150105_07955, Oropetium_20150105_23939, Oropetium_20150105_03608, Oropetium_20150105_26318, Oropetium_20150105_02670,
Oropetium_20150105_14607, Oropetium_20150105_16977, Oropetium_20150105_04336, Oropetium_20150105_22420, Oropetium_20150105_24956, Oropetium_20150105_12960, Oropetium_20150105_22244, Oropetium_20150105_21299, Oropetium_20150105_13038, Oropetium_20150105_11338, Oropetium_20150105_15687, Oropetium_20150105_11040, Oropetium_20150105_23820, Oropetium_20150105_13818, Oropetium_20150105_17905, Oropetium_20150105_23417, Oropetium_20150105_23071, Oropetium_20150105_12436, Oropetium_20150105_05979, Oropetium_20150105_13774, Oropetium_20150105_04621, Oropetium_20150105_07866, Oropetium_20150105_18417, Oropetium_20150105_05897, Oropetium_20150105_12409,
Oropetium_20150105_21260, Oropetium_20150105_08384, Oropetium_20150105_15324, Oropetium_20150105_14448, Oropetium_20150105_05644, Oropetium_20150105_19546, Oropetium_20150105_23954, Oropetium_20150105_00928, Oropetium_20150105_04293, Oropetium_20150105_14510, Oropetium_20150105_00319, Oropetium_20150105_09583, Oropetium_20150105_01159, Oropetium_20150105_10374, Oropetium_20150105_00961, Oropetium_20150105_11836, Oropetium_20150105_02315, Oropetium_20150105_10974, Oropetium_20150105_08949, Oropetium_20150105_17705, Oropetium_20150105_28252, Oropetium_20150105_12684, Oropetium_20150105_03512, Oropetium_20150105_14431, Oropetium_20150105_23427,
Oropetium_20150105_19792, Oropetium_20150105_11060, Oropetium_20150105_00875, Oropetium_20150105_18698, Oropetium_20150105_03039, Oropetium_20150105_23573, Oropetium_20150105_12924, Oropetium_20150105_05315, Oropetium_20150105_15601, Oropetium_20150105_07227, Oropetium_20150105_23346, Oropetium_20150105_21673, Oropetium_20150105_08164, Oropetium_20150105_24913, Oropetium_20150105_03335, Oropetium_20150105_25660, Oropetium_20150105_23089, Oropetium_20150105_09773, Oropetium_20150105_10459, Oropetium_20150105_04697, Oropetium_20150105_27521, Oropetium_20150105_20402, Oropetium_20150105_16426, Oropetium_20150105_15029, Oropetium_20150105_04754,
Oropetium_20150105_10506, Oropetium_20150105_05739, Oropetium_20150105_16194, Oropetium_20150105_22320, Oropetium_20150105_24441, Oropetium_20150105_15605, Oropetium_20150105_05010, Oropetium_20150105_02029, Oropetium_20150105_13221, Oropetium_20150105_17730, Oropetium_20150105_04456, Oropetium_20150105_08467, Oropetium_20150105_24087, Oropetium_20150105_05359, Oropetium_20150105_16955, Oropetium_20150105_20253, Oropetium_20150105_23812, Oropetium_20150105_05196, Oropetium_20150105_04708, Oropetium_20150105_26961, Oropetium_20150105_23719, Oropetium_20150105_04333, Oropetium_20150105_03899, Oropetium_20150105_24896, Oropetium_20150105_09837
